FoxO signaling pathway - Monopterus albus (swamp eel)
KEGG pathway malb04068
Organism: Monopterus albus (swamp eel) (Eukaryotes > Animals > Fishes > other Teleostei)
The steps and any description are KEGG's general ones. This genome's genes are matched to them by orthology.
Class: Environmental Information Processing > Signal transduction

Interactions and regulation (reference wiring, genes placed by orthology):
  Key: -> activation, -| inhibition, => induced expression, =| repressed expression, --- binding, -+- dissociation, ..> indirect effect, -/- lost interaction, ... state change.
  tgfb1a group (tgfb1a, tgfb5, tgfb2, tgfb3, 109969998 [TGFB3]) -> tgfbr1b group (tgfbr1b, tgfbr2a, tgfbr2l, 109966655 [TGFBR2])
  tgfbr1b group -> smad3b/109963341 [SMAD3]
  ADP -> stk11
  stk11 -> prkaa2 group (prkaa2, prkaa1, prkab1b, prkab1a, prkab2, prkag3b, prkag3a, prkag1, prkag2, 109957758 [PRKAG]); foxo1a group (foxo1a, foxo4, 109959485 [FOXO1], 109954600 [FOXO6]) (phosphorylation)
  prkaa2 group -> foxo1a group (phosphorylation)
  AMP -> stk11
  smad4a group (smad4a, smad10a, 109961575 [SMAD4], 109970860 [SMAD4]) -> smad3b/109963341 [SMAD3]
  mapk8a group (mapk8a, mapk8b, mapk10, mapk9) -> foxo1a group (phosphorylation)
  109952625 [STK4] -> foxo1a group (phosphorylation)
  nlk1/nlk2 -| foxo1a group (phosphorylation)
  igf1/109971005 [IGF1] -> igf1ra/109969948 [IGF1R]
  igf1ra/109969948 [IGF1R] -> irs4b/109955690 [IRS2]
  irs4b/109955690 [IRS2] -> pik3cb group (pik3cb, pik3ca, pik3cd, pik3r3b, pik3r2, pik3r1, 109974067 [PIK3CA_B_D], 109957384 [PIK3R1_2_3], 109966856 [PIK3R1_2_3], 109970672 [PIK3R1_2_3])
  pik3cb group -> Phosphatidylinositol-3,4,5-trisphosphate
  Phosphatidylinositol-3,4,5-trisphosphate -> pdpk1b
  pdpk1b -> kctd2/ikbkb/109961044 [IKBKA]; akt2 group (akt2, akt3a, akt1, akt3b, 109972703 [AKT]); sgk1 group (sgk1, sgk2b, sgk2a, sgk3, 109958789 [SGK1]) (phosphorylation)
  sgk1 group -| foxo1a group (phosphorylation)
  akt2 group -> kctd2/ikbkb/109961044 [IKBKA] (phosphorylation)
  akt2 group -| foxo1a group (phosphorylation)
  kctd2/ikbkb/109961044 [IKBKA] -| foxo1a group (phosphorylation)
  kctd2/ikbkb/109961044 [IKBKA] -| pten/ptenb
  pten/ptenb -| Phosphatidylinositol-3,4,5-trisphosphate (dephosphorylation)
  109952337 [INS] group (109952337 [INS], 109955249 [INS], 109959979 [INS], 109968712 [INS]) -> insra/insrb
  insra/insrb -> irs4b/109955690 [IRS2]
  setd7 -| foxo1a group (methylation)
  L-Glutamate -> grm1a
  grm1a --- homer1 group (homer1, homer1b, homer2, homer3, 109969396 [HOMER]); agap2/109956243 [AGAP2]
  homer1 group -> pik3cb group (indirect effect)
  agap2/109956243 [AGAP2] -> pik3cb group (indirect effect)
  il6 -> stat3 (indirect effect)
  stat3 -> foxo1a group
  il10 -> stat3 (indirect effect)
  csnk1e/109974648 [CSNK1E] -> foxo1a group (phosphorylation)
  mapk14b group (mapk14b, mapk12a, mapk13, mapk14a, mapk11, 109967181 [P38]) -> foxo1a group (phosphorylation)
  cdk2 -| foxo1a group (phosphorylation)
  prmt1 -> foxo1a group (methylation)
  usp7 -| foxo1a group
  foxo1a group => ccnb1 group (ccnb1, ccnb2, ccnp, ccnb3, 109951260 [CCNB2]); ccnd1 group (ccnd1, ccnd2a, ccndx, 109969706 [CCND2]); ccng2/109953039 [CCNG2]; cdkn2; cdkn2d; cdkn1d; cdkn1bb/109960936 [CDKN1B]; rbl2; plk1 group (plk1, plk2b, plk3, plk4); gadd45ga group (gadd45ga, gadd45b, gadd45ab, gadd45aa, 109952067 [GADD45], 109954145 [GADD45], 109973653 [GADD45], 109973654 [GADD45]); faslg/cd40lg; bcl2l11; tnfsf10/109969628 [TNFSF10]; bcl6ab/bcl6aa; bnip4/109972353 [BNIP3]; atg12; gabarapb group (gabarapb, 109951235 [GABARAP], 109952536 [GABARAP], 109966242 [GABARAP]); cat; sod2; atm; pck2/pck1; g6pc1a.2 group (g6pc1a.2, g6pc1a.1, g6pc3, 109973706 [G6PC]); il7r; klf2b/109972180 [KLF2]; s1pr1/s1pr4; rag1/rag2; fbxo25/fbxo32
  egf -> egfra/109953264 [EGFR]
  egfra/109953264 [EGFR] -> grb2b
  grb2b -> sos1/sos2
  sos1/sos2 -> hrasa/kras/109958833 [KRAS]
  hrasa/kras/109958833 [KRAS] -> braf/raf1a/araf
  braf/raf1a/araf -> map2k1/map2k2a/109967020 [MAP2K2] (phosphorylation)
  map2k1/map2k2a/109967020 [MAP2K2] -> mapk1/mapk3 (phosphorylation)
  mapk1/mapk3 -| foxo1a group (phosphorylation)

Genes:
  pik3cb (109951867): phosphatidylinositol 4,5-bisphosphate 3-kinase catalytic subunit beta isoform [K00922; EC 2.7.1.153]
  pik3ca (109969865): phosphatidylinositol 4,5-bisphosphate 3-kinase catalytic subunit alpha isoform isoform X1 [K00922; EC 2.7.1.153]
  pik3cd (109971552): phosphatidylinositol 4,5-bisphosphate 3-kinase catalytic subunit delta isoform isoform X1 [K00922; EC 2.7.1.153]
  109974067: phosphatidylinositol 4,5-bisphosphate 3-kinase catalytic subunit alpha isoform-like [K00922; EC 2.7.1.153]
  g6pc1a.2 (109969572): glucose-6-phosphatase [K01084; EC 3.1.3.9]
  g6pc1a.1 (109969573): glucose-6-phosphatase [K01084; EC 3.1.3.9]
  g6pc3 (109969576): glucose-6-phosphatase 3 [K01084; EC 3.1.3.9]
  109973706: LOW QUALITY PROTEIN: glucose-6-phosphatase-like [K01084; EC 3.1.3.9]
  pten (109960336): phosphatidylinositol 3,4,5-trisphosphate 3-phosphatase and dual-specificity protein phosphatase PTEN isoform X1 [K01110; EC 3.1.3.16, 3.1.3.48, 3.1.3.67]
  ptenb (109969673): phosphatidylinositol 3,4,5-trisphosphate 3-phosphatase and dual-specificity protein phosphatase PTEN-like isoform X1 [K01110; EC 3.1.3.16, 3.1.3.48, 3.1.3.67]
  pck2 (109953010): phosphoenolpyruvate carboxykinase, cytosolic [GTP]-like [K01596; EC 4.1.1.32]
  pck1 (109972399): phosphoenolpyruvate carboxykinase, cytosolic [GTP] [K01596; EC 4.1.1.32]
  cdk2 (109956212): cyclin-dependent kinase 2 [K02206; EC 2.7.11.22]
  109957384: phosphatidylinositol 3-kinase regulatory subunit alpha-like isoform X1 [K02649]
  pik3r3b (109965201): phosphatidylinositol 3-kinase regulatory subunit gamma isoform X1 [K02649]
  109966856: phosphatidylinositol 3-kinase regulatory subunit gamma-like isoform X1 [K02649]
  pik3r2 (109969301): phosphatidylinositol 3-kinase regulatory subunit beta [K02649]
  pik3r1 (109969763): phosphatidylinositol 3-kinase regulatory subunit alpha isoform X1 [K02649]
  109970672: phosphatidylinositol 3-kinase regulatory subunit gamma-like [K02649]
  hrasa (109970774): GTPase HRas [K02833]
  sos1 (109971796): son of sevenless homolog 1 [K03099]
  sos2 (109973380): LOW QUALITY PROTEIN: son of sevenless homolog 2 [K03099]
  cat (109974662): catalase [K03781; EC 1.11.1.6]
  skp2 (109960759): F-box and leucine-rich repeat protein 1 (S-phase kinase-associated protein 2) [K03875]
  s1pr1 (109965293): sphingosine 1-phosphate receptor 1 [K04288]
  s1pr4 (109967427): sphingosine 1-phosphate receptor 4 [K04293]
  egf (109964289): pro-epidermal growth factor-like [K04357]
  109953264: melanoma receptor tyrosine-protein kinase-like [K04361; EC 2.7.10.1]
  egfra (109955384): LOW QUALITY PROTEIN: epidermal growth factor receptor-like [K04361; EC 2.7.10.1]
  grb2b (109973503): growth factor receptor-bound protein 2 [K04364]
  braf (109964703): serine/threonine-protein kinase B-raf isoform X1 [K04365; EC 2.7.11.1]
  raf1a (109966113): RAF proto-oncogene serine/threonine-protein kinase isoform X1 [K04366; EC 2.7.11.1]
  map2k1 (109971216): dual specificity mitogen-activated protein kinase kinase 1 [K04368; EC 2.7.12.2]
  109967020: dual specificity mitogen-activated protein kinase kinase 2-like [K04369; EC 2.7.12.2]
  map2k2a (109974179): dual specificity mitogen-activated protein kinase kinase 2 [K04369; EC 2.7.12.2]
  mapk1 (109951143): mitogen-activated protein kinase 1 [K04371; EC 2.7.11.24]
  mapk3 (109958888): mitogen-activated protein kinase 1-like [K04371; EC 2.7.11.24]
  tgfbr2a (109958786): TGF-beta receptor type-2-like [K04388; EC 2.7.11.30]
  109966655: TGF-beta receptor type-2-like isoform X1 [K04388; EC 2.7.11.30]
  tgfbr2l (109971941): TGF-beta receptor type-2-like [K04388; EC 2.7.11.30]
  faslg (109952425): tumor necrosis factor ligand superfamily member 6-like [K04389]
  cd40lg (109955330): tumor necrosis factor ligand superfamily member 6-like [K04389]
  109952067: growth arrest and DNA damage-inducible protein GADD45 beta-like [K04402]
  109954145: growth arrest and DNA damage-inducible protein GADD45 gamma-like [K04402]
  gadd45ga (109956503): growth arrest and DNA damage-inducible protein GADD45 gamma-like [K04402]
  gadd45b (109965191): growth arrest and DNA damage-inducible protein GADD45 beta [K04402]
  gadd45ab (109965752): growth arrest and DNA damage-inducible protein GADD45 alpha-like [K04402]
  gadd45aa (109969313): growth arrest and DNA damage-inducible protein GADD45 alpha isoform X1 [K04402]
  109973653: growth arrest and DNA damage-inducible protein GADD45 gamma-like [K04402]
  109973654: growth arrest and DNA damage-inducible protein GADD45 gamma-like [K04402]
  109952625: LOW QUALITY PROTEIN: serine/threonine-protein kinase 4-like [K04411]
  mapk8a (109961054): mitogen-activated protein kinase 8 isoform X1 [K04440; EC 2.7.11.24]
  mapk8b (109969172): mitogen-activated protein kinase 8-like [K04440; EC 2.7.11.24]
  mapk10 (109972323): mitogen-activated protein kinase 10 [K04440; EC 2.7.11.24]
  mapk9 (109973158): mitogen-activated protein kinase 9-like isoform X1 [K04440; EC 2.7.11.24]
  mapk14b (109956159): mitogen-activated protein kinase 14A isoform X1 [K04441; EC 2.7.11.24]
  mapk12a (109961826): mitogen-activated protein kinase 12-like [K04441; EC 2.7.11.24]
  109967181: mitogen-activated protein kinase 14A-like [K04441; EC 2.7.11.24]
  mapk13 (109967219): mitogen-activated protein kinase 13-like [K04441; EC 2.7.11.24]
  mapk14a (109969176): mitogen-activated protein kinase 14A-like isoform X1 [K04441; EC 2.7.11.24]
  mapk11 (109971135): mitogen-activated protein kinase 11-like isoform X1 [K04441; EC 2.7.11.24]
  akt2 (109960381): RAC-beta serine/threonine-protein kinase [K04456; EC 2.7.11.1]
  akt3a (109962723): RAC-gamma serine/threonine-protein kinase isoform X1 [K04456; EC 2.7.11.1]
  akt1 (109968350): RAC-alpha serine/threonine-protein kinase [K04456; EC 2.7.11.1]
  109972703: RAC-beta serine/threonine-protein kinase-like [K04456; EC 2.7.11.1]
  akt3b (109974815): RAC-gamma serine/threonine-protein kinase-like [K04456; EC 2.7.11.1]
  109961044: inhibitor of nuclear factor kappa-B kinase subunit alpha-like isoform X1 [K04467; EC 2.7.11.10]
  kctd2 (109962729): BTB/POZ domain-containing protein KCTD2 isoform X1 [K04467; EC 2.7.11.10]
  nlk1 (109967568): serine/threonine-protein kinase NLK2-like [K04468; EC 2.7.11.24]
  nlk2 (109971045): LOW QUALITY PROTEIN: serine/threonine-protein kinase NLK-like [K04468; EC 2.7.11.24]
  ep300b (109952643): LOW QUALITY PROTEIN: histone acetyltransferase p300 [K04498; EC 2.3.1.48]
  ep300a (109952679): histone acetyltransferase p300-like [K04498; EC 2.3.1.48]
  crebbpa (109972268): CREB-binding protein-like [K04498; EC 2.3.1.48]
  crebbpb (109972897): CREB-binding protein [K04498; EC 2.3.1.48]
  109961575: mothers against decapentaplegic homolog 4 [K04501]
  smad4a (109970820): mothers against decapentaplegic homolog 4-like [K04501]
  109970860: mothers against decapentaplegic homolog 4-like [K04501]
  smad10a (109974571): LOW QUALITY PROTEIN: mothers against decapentaplegic homolog 4-like [K04501]
  ccnd1 (109967859): G1/S-specific cyclin-D1 [K04503]
  109952337: insulin-like [K04526]
  109955249: insulin-like [K04526]
  109959979: insulin-like [K04526]
  109968712: insulin [K04526]
  insra (109955317): insulin receptor-like [K04527; EC 2.7.10.1]
  insrb (109967473): LOW QUALITY PROTEIN: insulin receptor-like [K04527; EC 2.7.10.1]
  sod2 (109953134): superoxide dismutase [Mn], mitochondrial [K04564; EC 1.15.1.1]
  grm1a (109954042): metabotropic glutamate receptor 1 isoform X1 [K04603]
  tgfbr1b (109965533): TGF-beta receptor type-1-like isoform X1 [K04674; EC 2.7.11.30]
  cdkn2 (109961337): cyclin-dependent kinase inhibitor 2B [K04685]
  stat3 (109964187): signal transducer and activator of transcription 3 [K04692]
  tnfsf10 (109959445): tumor necrosis factor ligand superfamily member 10-like [K04721]
  109969628: tumor necrosis factor ligand superfamily member 10-like [K04721]
  atm (109960285): serine-protein kinase ATM [K04728; EC 2.7.11.1]
  il7r (109973109): interleukin 7 receptor [K05072]
  igf1ra (109966709): insulin-like growth factor 1 receptor [K05087; EC 2.7.10.1]
  109969948: insulin-like growth factor 1 receptor isoform X1 [K05087; EC 2.7.10.1]
  il6 (109963919): interleukin-6-like [K05405]
  il10 (109956256): interleukin-10-like [K05443]
  igf1 (109967822): insulin-like growth factor I isoform X1 [K05459]
  109971005: insulin-like growth factor I [K05459]
  ccnb1 (109968695): G2/mitotic-specific cyclin-B1 isoform X1 [K05868]
  pdpk1b (109963581): 3-phosphoinositide-dependent protein kinase 1 isoform X1 [K06276; EC 2.7.11.1]
  cdkn2d (109958429): cyclin-dependent kinase inhibitor 2D [K06623]
  109960936: cyclin-dependent kinase inhibitor 1B [K06624]
  cdkn1bb (109974134): cyclin-dependent kinase inhibitor 1B [K06624]
  cdkn1d (109971122): cyclin-dependent kinase inhibitor 1A [K06625]
  plk1 (109973323): serine/threonine-protein kinase PLK1 isoform X1 [K06631; EC 2.7.11.21]
  mdm2 (109967598): E3 ubiquitin-protein ligase Mdm2 [K06643; EC 2.3.2.27]
  109955690: insulin receptor substrate 2-like isoform X1 [K07187]
  irs4b (109973872): insulin receptor substrate 2-B-like [K07187]
  slc2a4 (109951397): solute carrier family 2, facilitated glucose transporter member 4 [K07191]
  prkaa2 (109962062): 5'-AMP-activated protein kinase catalytic subunit alpha-2 isoform X1 [K07198; EC 2.7.11.31]
  prkaa1 (109971334): 5'-AMP-activated protein kinase catalytic subunit alpha-1 [K07198; EC 2.7.11.31]
  prkab1b (109954814): 5'-AMP-activated protein kinase subunit beta-1-like [K07199]
  prkab1a (109960834): 5'-AMP-activated protein kinase subunit beta-1 [K07199]
  prkab2 (109969252): 5'-AMP-activated protein kinase subunit beta-2-like [K07199]
  prkag3b (109952774): 5'-AMP-activated protein kinase subunit gamma-1-like [K07200]
  prkag3a (109955726): 5'-AMP-activated protein kinase subunit gamma-1-like [K07200]
  109957758: 5'-AMP-activated protein kinase subunit gamma-1-like isoform X1 [K07200]
  prkag1 (109964519): 5'-AMP-activated protein kinase subunit gamma-1 isoform X1 [K07200]
  prkag2 (109974987): 5'-AMP-activated protein kinase subunit gamma-2 [K07200]
  109959485: forkhead box protein O1 [K07201]
  foxo1a (109968458): forkhead box protein O1 [K07201]
  ikbkb (109956664): inhibitor of nuclear factor kappa-B kinase subunit beta [K07209; EC 2.7.11.10]
  stk11 (109969373): serine/threonine-protein kinase STK11 isoform X1 [K07298; EC 2.7.11.1]
  109958833: GTPase HRas-like [K07827]
  kras (109970760): GTPase KRas isoform X1 [K07827]
  atg12 (109970173): ubiquitin-like protein ATG12 [K08336]
  109951235: gamma-aminobutyric acid receptor-associated protein-like 2 [K08341]
  gabarapb (109951396): gamma-aminobutyric acid receptor-associated protein [K08341]
  109952536: gamma-aminobutyric acid receptor-associated protein-like 2 isoform X1 [K08341]
  109966242: gamma-aminobutyric acid receptor-associated protein-like 1 [K08341]
  araf (109959639): serine/threonine-protein kinase A-Raf-like [K08845; EC 2.7.11.1]
  plk2b (109956657): serine/threonine-protein kinase PLK2 isoform X1 [K08861; EC 2.7.11.21]
  plk3 (109957683): serine/threonine-protein kinase PLK3 [K08862; EC 2.7.11.21]
  plk4 (109955063): serine/threonine-protein kinase PLK4 [K08863; EC 2.7.11.21]
  csnk1e (109971855): casein kinase I-like isoform X1 [K08960; EC 2.7.11.1]
  109974648: casein kinase I [K08960; EC 2.7.11.1]
  109953039: cyclin G2 [K10146]
  ccng2 (109960783): cyclin G2 [K10146]
  ccnd2a (109961831): G1/S-specific cyclin-D2 [K10151]
  ccndx (109963107): G1/S-specific cyclin-D2 [K10151]
  109969706: G1/S-specific cyclin-D2 [K10151]
  fbxo25 (109953302): F-box protein 25/32 [K10305]
  fbxo32 (109958280): F-box protein 25/32 [K10305]
  rag1 (109968741): V(D)J recombination-activating protein 1 [K10628; EC 2.3.2.27]
  rag2 (109968739): recombination-activating protein 2 [K10988]
  sirt1 (109961229): NAD-dependent protein deacetylase sirtuin-1 [K11411; EC 2.3.1.286]
  setd7 (109966416): histone-lysine N-methyltransferase SETD7 isoform X1 [K11431; EC 2.1.1.364]
  prmt1 (109964749): protein arginine N-methyltransferase 1 isoform X1 [K11434; EC 2.1.1.319]
  usp7 (109958908): ubiquitin carboxyl-terminal hydrolase 7 [K11838; EC 3.4.19.12]
  foxo4 (109955356): forkhead box protein O4 [K12358]
  sgk1 (109956374): serine/threonine-protein kinase Sgk1 isoform X1 [K13302; EC 2.7.11.1]
  109958789: serine/threonine-protein kinase Sgk1-like isoform X1 [K13302; EC 2.7.11.1]
  sgk2b (109964129): serine/threonine-protein kinase Sgk2-like [K13302; EC 2.7.11.1]
  sgk2a (109971140): serine/threonine-protein kinase Sgk2 [K13303; EC 2.7.11.1]
  sgk3 (109960153): serine/threonine-protein kinase Sgk3 isoform X1 [K13304; EC 2.7.11.1]
  tgfb1a (109963227): transforming growth factor beta-1-like [K13375]
  tgfb5 (109956839): transforming growth factor beta-2-like isoform X1 [K13376]
  tgfb2 (109973033): transforming growth factor beta-2 isoform X1 [K13376]
  tgfb3 (109955077): transforming growth factor beta-3 [K13377]
  109969998: transforming growth factor beta-3-like [K13377]
  homer1 (109953501): homer protein homolog 1 isoform X1 [K15010]
  homer1b (109956922): homer protein homolog 1-like isoform X1 [K15010]
  homer2 (109963349): homer protein homolog 2 isoform X1 [K15010]
  homer3 (109966868): homer protein homolog 3 isoform X1 [K15010]
  109969396: homer protein homolog 3-like isoform X1 [K15010]
  bnip4 (109958464): BCL2/adenovirus E1B 19 kDa protein-interacting protein 3 [K15464]
  109972353: BCL2/adenovirus E1B 19 kDa protein-interacting protein 3-like isoform X1 [K15464]
  bcl6ab (109951971): B-cell lymphoma 6 protein [K15618]
  bcl6aa (109965774): B-cell lymphoma 6 protein [K15618]
  rbl2 (109969151): retinoblastoma-like protein 2 [K16332]
  bcl2l11 (109961081): bcl-2-like protein 11 isoform X1 [K16341]
  klf2b (109955375): Krueppel-like factor 2 [K17845]
  109972180: Krueppel-like factor 2 [K17845]
  109954600: forkhead box protein O6 [K17847]
  agap2 (109952575): arf-GAP with GTPase, ANK repeat and PH domain-containing protein 1-like isoform X1 [K17848]
  109956243: arf-GAP with GTPase, ANK repeat and PH domain-containing protein 1-like [K17848]
  ccnb2 (109951232): G2/mitotic-specific cyclin-B2 isoform X1 [K21770]
  109951260: G2/mitotic-specific cyclin-B2-like [K21770]
  ccnp (109960384): cyclin N-terminal domain-containing protein 2 isoform X1 [K21770]
  ccnb3 (109971351): G2/mitotic-specific cyclin-B3 isoform X1 [K21771]
  109963341: mothers against decapentaplegic homolog 3 [K23605]
  smad3b (109971207): mothers against decapentaplegic homolog 3 [K23605]
